Target: Diaph2
Organism: Mus musculus (translated from human by orthology)
Identifier: Q6W4W7

Regulation collected from pathway and interaction resources:
1. Aurkb (Aurora kinase B) activates Diaph2 [PhosphoSite, SIGNOR, iPTMnet; PMID 21397845]
2. Signalling regulators without a cited paper, each activates Diaph2: Mtg1 [Cui2007, Wang]; Rhoa [Wang]
3. Ar (Androgen receptor) regulates transcription of Diaph2 [HTRIdb; PMID 20610535]
4. Foxp3 (Forkhead box protein P3) regulates transcription of Diaph2 [HTRIdb; PMID 20554955]
5. Binding partners, no direction known: Cdc42 [SPIKE; PMID 20936779]